# D-Amino acid metabolism - Capnocytophaga gingivalis
KEGG pathway cgh00470
Organism: Capnocytophaga gingivalis (Prokaryotes > Bacteria > Bacteroidota > Capnocytophaga)
Genes are placed on KEGG's reference pathway by orthology. The organism may not use every step.
Class: Metabolism > Metabolism of other amino acids

[Reactions]
* L-Alanine <=> D-Alanine (R00401, EC 5.1.1.1). Catalysed by alanine racemase: alr (CGC50_03030).
* D-Alanine => D-Alanyl-D-alanine. ATP + 2 D-Alanine <=> ADP + Orthophosphate + D-Alanyl-D-alanine (R01150, EC 6.3.2.4). Catalysed by D-alanine-D-alanine ligase: CGC50_07600.
* D-Glutamine => D-Glutamate. D-Glutamine + H2O <=> D-Glutamate + Ammonia (R01579, EC 3.5.1.2). Catalysed by glutaminase: CGC50_09640.
* D-Glutamate => UDP-N-acetylmuramoyl-L-alanyl-D-glutamate. ATP + UDP-N-acetylmuramoyl-L-alanine + D-Glutamate <=> ADP + Orthophosphate + UDP-N-acetylmuramoyl-L-alanyl-D-glutamate (R02783, EC 6.3.2.9). Catalysed by UDP-N-acetylmuramoylalanine--D-glutamate ligase: murD (CGC50_05605).
* L-Glutamate <=> D-Glutamate (R00260, EC 5.1.1.3). Catalysed by glutamate racemase: murI (CGC50_09845).
* LL-2,6-Diaminoheptanedioate <=> meso-2,6-Diaminoheptanedioate (R02735, EC 5.1.1.7). Catalysed by diaminopimelate epimerase: CGC50_02840.
* meso-2,6-Diaminoheptanedioate => L-Lysine. meso-2,6-Diaminoheptanedioate <=> L-Lysine + CO2 (R00451, EC 4.1.1.20). Catalysed by diaminopimelate decarboxylase: lysA (CGC50_12585).

[Compounds on the reference map, across all species]
Pyruvate; L-Glutamate; 2-Oxoglutarate; Oxaloacetate; Glycine; L-Alanine; L-Lysine; L-Aspartate; L-Arginine; L-Glutamine; L-Serine; L-Methionine; L-Ornithine; L-Phenylalanine; Acetaldehyde; L-Cysteine; D-Alanine; Putrescine; L-Histidine; L-Proline; Phenylpyruvate; L-Threonine; D-Glutamate; D-Aspartate; 5-Aminopentanoate; 2,5-Dioxopentanoate; D-Ornithine; N-Acetyl-L-glutamate; LL-2,6-Diaminoheptanedioate; meso-2,6-Diaminoheptanedioate; UDP-N-acetylmuramoyl-L-alanyl-D-glutamate; D-Lysine; D-Serine; D-Proline; D-Arginine; D-Cysteine; D-Glutamine; D-Threonine; D-Methionine; D-Alanyl-D-alanine; 5-Amino-2-oxopentanoic acid; Hydroxyproline; 4-Methylthio-2-oxobutanoic acid; Bacitracin; Cadaverine; D-Lombricine; 5-Oxo-D-proline; D-Phenylalanine; N-Phospho-D-lombricine; 6-Amino-2-oxohexanoate; 2-Amino-4-oxopentanoic acid; cis-4-Hydroxy-D-proline; 1-Pyrroline-2-carboxylate; 5-Guanidino-2-oxopentanoate; 5-D-Glutamyl-D-glutamyl-peptide; (2R,4S)-2,4-Diaminopentanoate; O-D-Alanyl-poly(ribitol phosphate); 1-Pyrroline-4-hydroxy-2-carboxylate; D-Alanyl-alanyl-poly(glycerolphosphate); (2R,5S)-2,5-Diaminohexanoate; N-Acetyl-D-phenylalanine; 2-Amino-5-oxohexanoate; Linatine; 2-Oxo-4-hydroxy-5-aminovalerate; Pyrrole-2-carboxylate; D-Histidine; Staphylopine; (2S)-2-Amino-4-{[(1R)-1-carboxy-2-(1H-imidazol-4-yl)ethyl]amino}butanoate; N-Acetyl-D-glutamate

[Related pathways]
* Glycolysis / Gluconeogenesis; Citrate cycle (TCA cycle); Alanine, aspartate and glutamate metabolism; Glycine, serine and threonine metabolism; Cysteine and methionine metabolism; Lysine biosynthesis; Lysine degradation; Arginine and proline metabolism; Phenylalanine metabolism; Peptidoglycan biosynthesis; Pyruvate metabolism
